EMBL GEMs Streptomyces leeuwenhoekii C34 DSM 42122 NRRL B 24963: Glutamate metabolism
Organism: Streptomyces leeuwenhoekii C34 DSM 42122 NRRL B 24963
5 reactions and 7 genes.
The model file names no subsystems; reactions are grouped by the subsystem or pathway that their identifiers have in BiGG, VMH, KEGG or MetaCyc, so a group may be only a fragment of its pathway.

- ATP + L-Glutamate + Ammonium -> ADP + L-Glutamine + H+ + Phosphate in the cytosol. Glutamine synthetase (EC 6.3.1.2), encoded by WP_029382278.1.
- L-Glutamine + H2O -> L-Glutamate + Ammonium in the cytosol. Glutaminase (EC 6.3.5.5), encoded by WP_029385237.1 or WP_029387711.1.
- L-Glutamate + H2O + NAD+ -> 2-Oxoglutarate + H+ + NADH + Ammonium in the cytosol. Glutamate dehydrogenase  NAD (EC 1.4.1.4), encoded by WP_029386445.1.
- L-Glutamate + H2O + NADP+ <-> 2-Oxoglutarate + H+ + NADPH + Ammonium in the cytosol. Glutamate dehydrogenase (NADP) (EC 1.4.1.4), encoded by WP_099053637.1.
- 2-Oxoglutarate + L-Glutamine + H+ + NADPH -> 2 L-Glutamate + NADP+ in the cytosol. Glutamate synthase (NADPH) (EC 1.4.1.13), encoded by WP_029384375.1 and WP_029384377.1.